GRMZM2G127064 targets
Zea mays, PlantRegMap

Family: WRKY
Method: promoter motif matches that lie in conserved elements or pass the FunTFBS conservation filter

Targets with a functional binding site (FunTFBS) (15):
GRMZM2G397557, GRMZM2G126975, GRMZM2G135739, GRMZM2G024350, GRMZM2G140033, GRMZM2G423898, GRMZM5G868471, GRMZM2G009166, GRMZM2G038291, GRMZM2G045706, GRMZM2G050709, GRMZM2G179294, GRMZM2G143765, GRMZM2G102662, GRMZM2G398533

Targets with a motif in a conserved element (29):
GRMZM2G164082 GRMZM2G157379 GRMZM2G021549 GRMZM2G019430 GRMZM2G700595 GRMZM2G026231 GRMZM2G154489 GRMZM2G144109 GRMZM2G115841 GRMZM2G177535 GRMZM2G370693 AC187891.3_FG006 GRMZM2G052476 GRMZM2G105140 AC210013.4_FG013 GRMZM5G831399 GRMZM2G113629 GRMZM2G116685 GRMZM2G149683 GRMZM2G431243 GRMZM5G836610 GRMZM2G122284 GRMZM2G513713 GRMZM5G843914 GRMZM2G047791
GRMZM2G076657 GRMZM2G060513 GRMZM5G803297 GRMZM5G852177
